CMP-3-deoxy-D-manno-octulosonate biosynthesis in Xylanibacter rarus

Class: Nucleotide-sugar biosynthesis. Proteins placed by automatic annotation (unreviewed entries).

Sub-pathway: CMP-3-deoxy-D-manno-octulosonate from 3-deoxy-D-manno-octulosonate and CTP
Step 1 of 1: 3-deoxy-manno-octulosonate cytidylyltransferase (EC 2.7.7.38). Genes: kdsB (ACU52_07625, A0A8E1QXF5)
  3-deoxy-alpha-D-manno-oct-2-ulosonate + CTP = CMP-3-deoxy-beta-D-manno-octulosonate + diphosphate [RHEA:23448]
